A KEGG organism pathway
Organism: Cellvibrio sp. PSBB006 (Prokaryotes > Bacteria > other Gammaproteobacteria > Cellvibrio)
Projected from a reference pathway through KEGG orthologs, so not all of it need apply to this organism.

Reaction sequence 1 (genes listed for only part of it):
(1) D-Erythrose 4-phosphate <=> 4-Phospho-D-erythronate. Reaction R01825. No gene is listed for this step.
(2) 4-Phospho-D-erythronate <=> 2-Oxo-3-hydroxy-4-phosphobutanoate. 4-Phospho-D-erythronate + NAD+ <=> 2-Oxo-3-hydroxy-4-phosphobutanoate + NADH + H+ (R04210, EC 1.1.1.290). Catalysed by erythronate-4-phosphate dehydrogenase: CBR65_00560.
(3) 2-Oxo-3-hydroxy-4-phosphobutanoate <=> O-Phospho-4-hydroxy-L-threonine. O-Phospho-4-hydroxy-L-threonine + 2-Oxoglutarate <=> 2-Oxo-3-hydroxy-4-phosphobutanoate + L-Glutamate (R05085, EC 2.6.1.52). Catalysed by phosphoserine aminotransferase: CBR65_06845.
(4) O-Phospho-4-hydroxy-L-threonine => 2-Amino-3-oxo-4-phosphonooxybutyrate. O-Phospho-4-hydroxy-L-threonine + NAD+ <=> 2-Amino-3-oxo-4-phosphonooxybutyrate + NADH + H+ (R05681, EC 1.1.1.262). Catalysed by 4-hydroxythreonine-4-phosphate dehydrogenase: CBR65_19800.
(5) 2-Amino-3-oxo-4-phosphonooxybutyrate => 3-Amino-2-oxopropyl phosphate. 2-Amino-3-oxo-4-phosphonooxybutyrate <=> 3-Amino-2-oxopropyl phosphate + CO2 (R07406, EC 1.1.1.262). Catalysed by 4-hydroxythreonine-4-phosphate dehydrogenase: CBR65_19800.
(6) 3-Amino-2-oxopropyl phosphate => Pyridoxine phosphate. 3-Amino-2-oxopropyl phosphate + 1-Deoxy-D-xylulose 5-phosphate <=> Pyridoxine phosphate + Orthophosphate + 2 H2O (R05838, EC 2.6.99.2). Catalysed by pyridoxine 5-phosphate synthase: CBR65_02660.
(7) Pyridoxine phosphate => Pyridoxal phosphate. Pyridoxine phosphate + Oxygen <=> Hydrogen peroxide + Pyridoxal phosphate (R00278, EC 1.4.3.5). Catalysed by pyridoxamine 5'-phosphate oxidase: CBR65_07580.

Further reactions:
  O-Phospho-4-hydroxy-L-threonine => 4-Hydroxy-L-threonine. O-Phospho-4-hydroxy-L-threonine + H2O <=> 4-Hydroxy-L-threonine + Orthophosphate (R05086, EC 4.2.3.1). Catalysed by threonine synthase: CBR65_05910.
  Pyridoxine <=> Pyridoxal. Pyridoxine + Oxygen <=> Pyridoxal + Hydrogen peroxide (R01711, EC 1.4.3.5). Catalysed by pyridoxamine 5'-phosphate oxidase: CBR65_07580.
  Pyridoxamine phosphate => Pyridoxal phosphate. Pyridoxamine phosphate + H2O + Oxygen <=> Pyridoxal phosphate + Ammonia + Hydrogen peroxide (R00277, EC 1.4.3.5). Catalysed by pyridoxamine 5'-phosphate oxidase: CBR65_07580.
  Pyridoxamine <=> Pyridoxal. Pyridoxamine + H2O + Oxygen <=> Pyridoxal + Ammonia + Hydrogen peroxide (R01710, EC 1.4.3.5). Catalysed by pyridoxamine 5'-phosphate oxidase: CBR65_07580.

The pathway described above: Vitamin B6 metabolism - Cellvibrio sp. PSBB006
KEGG pathway cell00750
Class: Metabolism > Metabolism of cofactors and vitamins
